Organism: Halorarum halophilum. Proteins placed by automatic annotation (unreviewed entries).

Sub-pathway: L-isoleucine from 2-oxobutanoate
Step 1 of 4: acetolactate synthase (EC 2.2.1.6). Genes: ilvB (HUG10_00360, A0A7D5GIE7)
  2 pyruvate + H(+) = (2S)-2-acetolactate + CO2 [RHEA:25249]
Step 2 of 4: ketol-acid reductoisomerase (NADP(+)) (EC 1.1.1.86); ketol-acid reductoisomerase [NAD(P)(+)] (EC 1.1.1.383); ketol-acid reductoisomerase (NAD(+)) (EC 1.1.1.382). Genes: ilvC (HUG10_00350, A0A7D5L2I8)
  (2R)-2,3-dihydroxy-3-methylbutanoate + NADP(+) = (2S)-2-acetolactate + NADPH + H(+) [RHEA:22068]
  (2R,3R)-2,3-dihydroxy-3-methylpentanoate + NADP(+) = (S)-2-ethyl-2-hydroxy-3-oxobutanoate + NADPH + H(+) [RHEA:13493]
  (2R)-2,3-dihydroxy-3-methylbutanoate + NAD(+) = (2S)-2-acetolactate + NADH + H(+) [RHEA:30627]
Step 3 of 4: dihydroxy-acid dehydratase (EC 4.2.1.9). Genes: ilvD (HUG10_09250, A0A7D5GL16)
  (2R)-2,3-dihydroxy-3-methylbutanoate = 3-methyl-2-oxobutanoate + H2O [RHEA:24809]
  (2R,3R)-2,3-dihydroxy-3-methylpentanoate = (S)-3-methyl-2-oxopentanoate + H2O [RHEA:27694]
Step 4 of 4: branched-chain-amino-acid transaminase (EC 2.6.1.42). Genes: ilvE (HUG10_18220, A0A7D5GHP3)
  L-leucine + 2-oxoglutarate = 4-methyl-2-oxopentanoate + L-glutamate [RHEA:18321]
  L-isoleucine + 2-oxoglutarate = (S)-3-methyl-2-oxopentanoate + L-glutamate [RHEA:24801]
  L-valine + 2-oxoglutarate = 3-methyl-2-oxobutanoate + L-glutamate [RHEA:24813]

Not placed at a step:
Other members. Genes: ilvN (HUG10_00355, A0A7D5KHQ4)

Pathway: L-isoleucine biosynthesis (amino-acid biosynthesis) in Halorarum halophilum.
